Pyridoxal phosphate biosynthesis in Marnyiella aurantia CX-624

Genome GCF_014041915.1 (Bacteroidota); 3 of 8 orthologous groups present.

- pdxA, 4-hydroxy-L-threonine phosphate dehydrogenase PdxA (COG1995; EC 1.1.1.262): H1R16_RS06165 (WP_181887850.1, 363 aa)
  4-(phosphooxy)-L-threonine + NAD(+) = 3-amino-2-oxopropyl phosphate + CO2 + NADH
- pdxJ, Pyridoxine 5'-phosphate synthase PdxJ (COG0854; EC 2.6.99.2): H1R16_RS11360 (WP_181886431.1, 239 aa)
  3-amino-2-oxopropyl phosphate + 1-deoxy-D-xylulose 5-phosphate = pyridoxine 5'-phosphate + phosphate + 2 H2O + H(+)
- pdxH, Pyridoxine/pyridoxamine 5'-phosphate oxidase (COG0259; EC 1.4.3.5): H1R16_RS04425 (WP_181887599.1, 214 aa)
  (1) pyridoxamine 5'-phosphate + O2 + H2O = pyridoxal 5'-phosphate + H2O2 + NH4(+). (2) pyridoxine 5'-phosphate + O2 = pyridoxal 5'-phosphate + H2O2
Not found in this genome: PdxB (COG1052), dxs (COG1154), pdxK (COG2240), SNZ1 (COG0214), SNZ2 (COG0311)
